2686092.3 (emmamglass/ProbioticsAndWomensHealth): genome-scale metabolic model of Halobacillus ihumii
File 2686092.3.sbml in the GitHub repository emmamglass/ProbioticsAndWomensHealth.

The model has 1422 reactions, 1490 metabolites and 1456 genes. Metabolites by compartment: cytosol 1448, extracellular 42.
The model file names no subsystems; reactions are grouped by the subsystem or pathway that their identifiers have in BiGG, VMH, KEGG or MetaCyc, so a group may be only a fragment of its pathway.

Subsystems (reactions, genes):
- Reactions with no subsystem: 121, 208
- Purine metabolism: 86, 113
- Pyrimidine metabolism: 72, 76
- Exchange and demand reactions: 43, 0
- Fatty acid biosynthesis: 39, 50
- Transport: 38, 0
- Glycine, serine and threonine metabolism: 37, 67
- Arginine and proline metabolism: 37, 62
- Porphyrin and chlorophyll metabolism: 35, 51
- Glycolysis / Gluconeogenesis: 32, 79
- Cysteine and methionine metabolism: 30, 48
- Ubiquinone and other terpenoid-quinone biosynthesis: 27, 34
- Amino sugar and nucleotide sugar metabolism: 24, 36
- Tryptophan metabolism: 22, 25
- Valine, leucine and isoleucine degradation: 22, 34
- Pentose phosphate pathway: 21, 48
- Glycerophospholipid metabolism: 21, 27
- Galactose metabolism: 21, 26
- Phenylalanine metabolism: 21, 51
- Alanine, aspartate and glutamate metabolism: 20, 42
- Phenylalanine, tyrosine and tryptophan biosynthesis: 20, 30
- Metabolism of xenobiotics by cytochrome P450: 20, 9
- Nicotinate and nicotinamide metabolism: 19, 32
- Pyruvate metabolism: 19, 36
- Fatty acid elongation: 19, 13
- Starch and sucrose metabolism: 17, 32
- Valine, leucine and isoleucine biosynthesis: 17, 12
- Glyoxylate and dicarboxylate metabolism: 16, 41
- Histidine metabolism: 16, 29
- Folate biosynthesis: 16, 16
- Pantothenate and CoA biosynthesis: 15, 22
- One carbon pool by folate: 15, 12
- Tyrosine metabolism: 15, 19
- Terpenoid backbone biosynthesis: 14, 15
- Benzoate degradation: 14, 21
- Lysine biosynthesis: 13, 27
- Fructose and mannose metabolism: 13, 26
- Citrate cycle (TCA cycle): 13, 22
- Methane metabolism: 13, 19
- Thiamine metabolism: 12, 14
- Vitamin B6 metabolism: 12, 13
- Drug metabolism - other enzymes: 11, 22
- Glutathione metabolism: 11, 16
- Fatty Acid Degradation: 10, 45
- Riboflavin metabolism: 10, 16
- Pentose and glucuronate interconversions: 10, 21
- Butanoate metabolism: 10, 9
- Selenocompound metabolism: 9, 45
- Chlorocyclohexane and chlorobenzene degradation: 9, 7
- Glycerolipid metabolism: 9, 27
- beta-Alanine metabolism: 9, 20
- Limonene and pinene degradation: 9, 16
- Aminobenzoate degradation: 8, 10
- Chloroalkane and chloroalkene degradation: 8, 21
- Peptidoglycan biosynthesis: 8, 11
- Sulfur metabolism: 7, 17
- Drug metabolism - cytochrome P450: 7, 11
- Streptomycin biosynthesis: 6, 21
- Geraniol degradation: 6, 6
- Glucosinolate biosynthesis: 6, 1
- Propanoate metabolism: 5, 7
- Biotin metabolism: 5, 8
- Inositol phosphate metabolism: 5, 12
- Nitrogen metabolism: 5, 20
- Carotenoid biosynthesis: 5, 2
- Lipopolysaccharide biosynthesis: 5, 4
- Biosynthesis of 12-, 14- and 16-membered macrolides: 5, 3
- Ascorbate and aldarate metabolism: 4, 13
- Caprolactam degradation: 4, 13
- D-Glutamine and D-glutamate metabolism: 4, 6
- Butirosin and neomycin biosynthesis: 4, 8
- Lysine degradation: 4, 9
- Monoterpenoid biosynthesis: 4, 1
- Nitrotoluene degradation: 4, 3
- Toluene degradation: 3, 2
- Sphingolipid metabolism: 3, 5
- Synthesis and degradation of ketone bodies: 3, 4
- Retinol metabolism: 3, 8
- Cyanoamino acid metabolism: 3, 4
- Biosynthesis of type II polyketide products: 3, 2
- C5-Branched dibasic acid metabolism: 3, 5
- fatty acid beta-oxidation II (peroxisome): 3, 13
- Taurine and hypotaurine metabolism: 3, 3
- Styrene degradation: 3, 6
- alpha-Linolenic acid metabolism: 3, 2
- D-Alanine metabolism: 3, 5
- Xylene degradation: 3, 3
- Arachidonic acid metabolism: 2, 5
- Carbon fixation in photosynthetic organisms: 2, 5
- Naphthalene degradation: 2, 9
- Phenylpropanoid biosynthesis: 2, 4
- Carbon fixation pathways in prokaryotes: 2, 4
- molybdenum cofactor biosynthesis: 2, 6
- Lipoic acid metabolism: 2, 3
- Aminoacyl-tRNA biosynthesis: 2, 3
- Sesquiterpenoid and triterpenoid biosynthesis: 2, 1
- D-Arginine and D-ornithine metabolism: 2, 1
- Ether lipid metabolism: 1, 5
- glycerol degradation V: 1, 5
- Glycosphingolipid biosynthesis - ganglio series: 1, 2
- Biosynthesis of unsaturated fatty acids: 1, 22
- Fluorobenzoate degradation: 1, 1
- Steroid degradation: 1, 1
- superpathway of seleno-compound metabolism: 1, 6
- cyanate degradation: 1, 3
- Biosynthesis of ansamycins: 1, 2
- beta-alanine biosynthesis II: 1, 4
- trehalose degradation I (low osmolarity): 1, 2
- base-degraded thiamine salvage: 1, 1
- enterobacterial common antigen biosynthesis: 1, 2
- Polycyclic aromatic hydrocarbon degradation: 1, 1
- acetyl-CoA fermentation to butanoate II: 1, 7
- pyruvate fermentation to acetate and lactate I: 1, 11
- Penicillin and cephalosporin biosynthesis: 1, 1
- citrate lyase activation: 1, 1
- Flavone and flavonol biosynthesis: 1, 2
- Tetracycline biosynthesis: 1, 1
- Ethylbenzene degradation: 1, 2
- Clavulanic acid biosynthesis: 1, 1
- N-Glycan biosynthesis: 1, 1
- superpathway of cytosolic glycolysis (plants), pyruvate dehydrogenase and TCA cycle: 1, 8
- unsaturated, even numbered fatty acid beta-oxidation: 1, 2
- ribose phosphorylation: 1, 1
- Puromycin biosynthesis: 1, 1
- Biosynthesis of vancomycin group antibiotics: 1, 1
- Polyketide sugar unit biosynthesis: 1, 1
- Phosphonate and phosphinate metabolism: 1, 1
- Tropane, piperidine and pyridine alkaloid biosynthesis: 1, 1
- Steroid hormone biosynthesis: 1, 1
- poly(ribitol phosphate) wall teichoic acid biosynthesis I (B. subtilis): 1, 0
- assimilatory sulfate reduction II: 1, 0
- L-lysine biosynthesis I: 1, 0
- iron reduction and absorption: 1, 0
- L-leucine degradation I: 1, 0
- L-methionine biosynthesis IV (archaea): 1, 0
- mevalonate pathway II (archaea): 1, 0
- rubber biosynthesis: 1, 0

Biomass reaction Biomass Reaction: 0.4 Protein biosynthesis + 0.15 RNA transcription + 0.05 DNA replication + 0.05 Lipid + 0.2 Cell Wall polymer + 0.2 Cofactor Pool + 20 H2O + 20 ATP => Biomass + 20 ADP + 20 Phosphate